Proteasomal Pup-dependent pathway in Arthrobacter cheniae

Class: Protein degradation. Proteins placed by automatic annotation (unreviewed entries).

Other members. Genes: prcB (D6T63_16155, A0A3A5LXW0), pup (D6T63_16160, A0A3A5M2A8), prcA (D6T63_16150, A0A3A5M3D4), pafA (D6T63_16145, A0A3A5M781)
